Lipid IV(A) biosynthesis in Megasphaera paucivorans

Class: Glycolipid biosynthesis. Proteins placed by automatic annotation (unreviewed entries).

Sub-pathway: lipid IV(A) from (3R)-3-hydroxytetradecanoyl-[acyl-carrier-protein] and UDP-N-acetyl-alpha-D-glucosamine
Step 1 of 6: acyl-[acyl-carrier-protein]--UDP-N-acetylglucosamine O-acyltransferase (EC 2.3.1.129). Genes: lpxA (SAMN05660299_00971, A0A1G9TKV7)
  a (3R)-hydroxyacyl-[ACP] + UDP-N-acetyl-alpha-D-glucosamine = a UDP-3-O-[(3R)-3-hydroxyacyl]-N-acetyl-alpha-D-glucosamine + holo-[ACP] [RHEA:67812]
Step 2 of 6: UDP-3-O-acyl-N-acetylglucosamine deacetylase (EC 3.5.1.108). Genes: lpxC (SAMN05660299_00969, A0A1G9TK85)
  a UDP-3-O-[(3R)-3-hydroxyacyl]-N-acetyl-alpha-D-glucosamine + H2O = a UDP-3-O-[(3R)-3-hydroxyacyl]-alpha-D-glucosamine + acetate [RHEA:67816]
Step 6 of 6: tetraacyldisaccharide 4'-kinase (EC 2.7.1.130). Genes: lpxK (SAMN05660299_00976, A0A1G9TKK8)
  a lipid A disaccharide + ATP = a lipid IVA + ADP + H(+) [RHEA:67840]
